Siroheme biosynthesis in Leadbettera azotonutricia ZAS-9

Class: Porphyrin-containing compound metabolism. Proteins placed by automatic annotation (unreviewed entries).

Sub-pathway: sirohydrochlorin from precorrin-2
Step 1 of 1: precorrin-2 dehydrogenase (EC 1.3.1.76). Genes: TREAZ_1740 (F5YCL3)
  precorrin-2 + NAD(+) = sirohydrochlorin + NADH + 2 H(+) [RHEA:15613]
